EMBL GEMs Thermus arciformis CGMCC 1 6992: Alternate Carbon Metabolism
Organism: Thermus arciformis CGMCC 1 6992
69 reactions and 53 genes.
The model file names no subsystems; reactions are grouped by the subsystem or pathway that their identifiers have in BiGG, VMH, KEGG or MetaCyc, so a group may be only a fragment of its pathway.

1. 5-dehydro-D-gluconate reductase, EC 1.1.1.69
   5-Dehydro-D-gluconate + H+ + Nicotinamide adenine dinucleotide phosphate - reduced ⇌ D-Gluconate + Nicotinamide adenine dinucleotide phosphate  (cytosol)
   Genes: WP_093008160.1 or WP_093008707.1

2. N-acetylmuramate 6-phosphate hydrolase, EC 4.2.1.126
   N-acetylmuramate 6-phosphate + H2O → N-Acetyl-D-glucosamine 6-phosphate + D-Lactate  (cytosol)

3. N-acetylglucosamine-6-phosphate deacetylase, EC 3.5.1.25
   N-Acetyl-D-glucosamine 6-phosphate + H2O → Acetate + D-Glucosamine 6-phosphate  (cytosol)
   Genes: WP_093007715.1

4. N-acetylmannosamine 6-phosphate epimerase, EC 5.1.3.9
   N-Acetyl-D-mannosamine 6-phosphate ⇌ N-Acetyl-D-glucosamine 6-phosphate  (cytosol)

5. N-acetyl-D-mannosamine kinase, EC 2.7.1.60
   N-Acetyl-D-mannosamine + ATP → N-Acetyl-D-mannosamine 6-phosphate + ADP + H+  (cytosol)

6. L-fucose isomerase, EC 5.3.1.3
   D Arabinose ⇌ D-Ribulose  (cytosol)
   Genes: WP_093008299.1

7. Butyraldehyde:ferredoxin oxidoreductase
   Butanal + H2O + Ferredoxin (oxidized form 4:2) ⇌ Butyrate (n-C4:0) + 3 H+ + Ferredoxin (reduced form 4:2)  (cytosol)
   Genes: WP_093006181.1

8. Pyruvate synthase
   2-Oxobutanoate + Coenzyme A + Ferredoxin (oxidized form 4:2) ⇌ CO2 + H+ + Propanoyl-CoA + Ferredoxin (reduced form 4:2)  (cytosol)

9. 4-methyl-2-oxopentaoate dehydrogenase (ferredoxin)
   4-Methyl-2-oxopentanoate + Coenzyme A + Ferredoxin (oxidized form 4:2) ⇌ CO2 + H+ + Isovaleryl-CoA + Ferredoxin (reduced form 4:2)  (cytosol)

10. Propanoyl-CoA: succinate CoA-transferase, EC 2.8.3.1
   Propanoyl-CoA + Succinate → Propionate (n-C3:0) + Succinyl-CoA  (cytosol)

11. Acetate-CoA ligase (ADP-forming), EC 6.2.1.13
   ATP + Coenzyme A + Propionate (n-C3:0) → ADP + Phosphate + Propanoyl-CoA  (cytosol)
   Genes: WP_093005828.1

12. Methylmalonyl-CoA mutase, EC 5.4.99.2
   Succinyl-CoA → (R)-Methylmalonyl-CoA  (cytosol)
   Genes: WP_093005832.1 and WP_093006273.1

13. Methylmalonyl-CoA epimerase, EC 5.1.99.1
   (R)-Methylmalonyl-CoA ⇌ (S)-Methylmalonyl-CoA  (cytosol)
   Genes: WP_093006319.1 or WP_093006576.1

14. Methylmalonyl-CoA decarboxylase, EC 4.1.1.9
   H+ + (S)-Methylmalonyl-CoA → CO2 + Propanoyl-CoA  (cytosol)

15. 3,5-cyclic-nucleotide phosphodiesterase
   H2O + Cyclic diguanosine monophosphate → H+ + 5-Phosphoguanylyl(3->5)guanosine  (cytosol)
   Genes: WP_093004775.1 or WP_093004954.1 or WP_093005199.1 or WP_093005306.1 or WP_093007203.1

16. 2,4-dihydroxyhept-2-ene-1,7-dioic acid aldolase, EC 4.1.2.52
   2,4-Dihydroxyhept-2-enedioate → Pyruvate + Succinic semialdehyde  (cytosol)

17. Deoxyribokinase, EC 2.7.1.15
   ATP + Deoxyribose → 2-Deoxy-D-ribose 5-phosphate + ADP + H+  (cytosol)
   Genes: WP_093005706.1

18. Deoxyribose-phosphate aldolase, EC 4.1.2.4
   2-Deoxy-D-ribose 5-phosphate → Acetaldehyde + Glyceraldehyde 3-phosphate  (cytosol)
   Genes: WP_093005439.1

19. Acetaldehyde:ferredoxin oxidoreductase
   Acetaldehyde + H2O + Ferredoxin (oxidized form 4:2) → Acetate + 3 H+ + Ferredoxin (reduced form 4:2)  (cytosol)
   Genes: WP_093006181.1

20. Aldehyde dehydrogenase (acetaldehyde, NAD), EC 1.2.1.5
   Acetaldehyde + H2O + Nicotinamide adenine dinucleotide → Acetate + 2 H+ + Nicotinamide adenine dinucleotide - reduced  (cytosol)
   Genes: WP_093008477.1

21. Tagatose-bisphosphate aldolase, EC 4.1.2.40
   D-Tagatose 1,6-biphosphate ⇌ Dihydroxyacetone phosphate + Glyceraldehyde 3-phosphate  (cytosol)

22. Alkaline phosphatase, EC 3.1.3.2
   Dihydroxyacetone phosphate + H2O → Dihydroxyacetone + Phosphate  (cytosol)
   Genes: WP_093008542.1

23. Glycerol-3-phosphate dehydrogenase (NADP), EC 1.1.1.94
   Glycerol 3-phosphate + Nicotinamide adenine dinucleotide phosphate ⇌ Dihydroxyacetone phosphate + H+ + Nicotinamide adenine dinucleotide phosphate - reduced  (cytosol)
   Genes: WP_093008716.1

24. Phosphopentomutase 2 (deoxyribose), EC 5.4.2.7
   2-Deoxy-D-ribose 1-phosphate ⇌ 2-Deoxy-D-ribose 5-phosphate  (cytosol)
   Genes: WP_093005217.1

25. Formyl-CoA Transferase, EC 2.8.3.16
   Formyl-CoA + Oxalate ⇌ Formate + Oxalyl-CoA  (cytosol)
   Genes: WP_093005186.1

26. Fructose-1-phosphate kinase, EC 2.7.1.56
   ATP + D-Fructose 1-phosphate → ADP + D-Fructose 1,6-bisphosphate + H+  (cytosol)

27. A-galactosidase (melibiose), EC 3.2.1.22
   H2O + Melibiose → D-Galactose + D-Glucose  (cytosol)
   Genes: WP_093006925.1 or WP_093008495.1

28. Galactokinase, EC 2.7.1.6
   ATP + D-Galactose ⇌ ADP + Alpha-D-Galactose 1-phosphate + H+  (cytosol)
   Genes: WP_093006154.1

29. UDPglucose--hexose-1-phosphate uridylyltransferase, EC 2.7.7.12
   Alpha-D-Galactose 1-phosphate + UDPglucose ⇌ D-Glucose 1-phosphate + UDPgalactose  (cytosol)

30. Phosphoglucomutase, EC 5.4.2.5
   D-Glucose 1-phosphate ⇌ D-Glucose 6-phosphate  (cytosol)
   Genes: WP_093006239.1 or WP_093006642.1 or WP_093006892.1 or WP_093007918.1

31. Alpha,alpha-trehalose-phosphate synthase (UDP-forming), EC 2.4.1.15
   D-Glucose 6-phosphate + UDPglucose → H+ + Alpha,alpha'-Trehalose 6-phosphate + UDP  (cytosol)

32. Trehalose-6-phosphate hydrolase, EC 3.2.1.93
   H2O + Alpha,alpha'-Trehalose 6-phosphate → D-Glucose 6-phosphate + D-Glucose  (cytosol)
   Genes: WP_093006020.1

33. UDPglucose 4-epimerase, EC 5.1.3.2
   UDPglucose ⇌ UDPgalactose  (cytosol)
   Genes: WP_093006203.1

34. Glycerol kinase, EC 2.7.1.30
   ATP + Glycerol → ADP + Glycerol 3-phosphate + H+  (cytosol)
   Genes: WP_093006929.1

35. Hydroxypyruvate reductase (NADH), EC 1.1.1.81
   H+ + Hydroxypyruvate + Nicotinamide adenine dinucleotide - reduced → (R)-Glycerate + Nicotinamide adenine dinucleotide  (cytosol)
   Genes: WP_093006729.1

36. Tartronate semialdehyde reductase, EC 1.1.1.60
   2-Hydroxy-3-oxopropanoate + H+ + Nicotinamide adenine dinucleotide - reduced ⇌ (R)-Glycerate + Nicotinamide adenine dinucleotide  (cytosol)
   Genes: WP_093007119.1

37. Ketoinositol reductase
   Myo-Inositol + Nicotinamide adenine dinucleotide phosphate ⇌ H+ + Nicotinamide adenine dinucleotide phosphate - reduced + 2-Inosose  (cytosol)

38. B-galactosidase, EC 3.2.1.23
   H2O + Lactose → D-Galactose + D-Glucose  (cytosol)
   Genes: WP_093006923.1

39. 2-methylcitrate dehydratase, EC 4.2.1.79
   2-Methylcitrate → Cis-2-Methylaconitate + H2O  (cytosol)

40. 2-methylisocitrate dehydratase, EC 4.2.1.99
   Cis-2-Methylaconitate + H2O ⇌ Methylisocitrate  (cytosol)
   Genes: WP_093005646.1

41. Maltose trehalose isomerase, EC 5.4.99.16
   Trehalose ⇌ Maltose  (cytosol)

42. Amylomaltase (maltotriose), EC 2.4.1.25
   Maltose + Maltotriose → D-Glucose + Maltotetraose  (cytosol)
   Genes: WP_093005515.1

43. Amylomaltase (maltotetraose), EC 2.4.1.25
   Maltose + Maltotetraose → D-Glucose + Maltopentaose  (cytosol)
   Genes: WP_093005515.1

44. Amylomaltase (maltopentaose), EC 2.4.1.25
   Maltose + Maltopentaose → D-Glucose + Maltohexaose  (cytosol)
   Genes: WP_093005515.1

45. Amylomaltase (maltohexaose), EC 2.4.1.25
   Maltose + Maltohexaose → D-Glucose + Maltoheptaose  (cytosol)
   Genes: WP_093005515.1

46. Maltodextrin glucosidase (maltoheptaose), EC 3.2.1.20
   H2O + Maltoheptaose → D-Glucose + Maltohexaose  (cytosol)
   Genes: WP_093006020.1 or WP_093008495.1

47. Maltodextrin glucosidase (maltohexaose), EC 3.2.1.20
   H2O + Maltohexaose → D-Glucose + Maltopentaose  (cytosol)
   Genes: WP_093006020.1 or WP_093008495.1

48. Maltodextrin glucosidase (maltopentaose), EC 3.2.1.74
   H2O + Maltopentaose → D-Glucose + Maltotetraose  (cytosol)
   Genes: WP_093006020.1 or WP_093008495.1

49. Maltodextrin glucosidase (maltotetraose)
   H2O + Maltotetraose → D-Glucose + Maltotriose  (cytosol)
   Genes: WP_093004713.1 or WP_093006020.1 or WP_093008495.1

50. Maltodextrin glucosidase (maltotriose), EC 3.2.1.20
   H2O + Maltotriose → D-Glucose + Maltose  (cytosol)
   Genes: WP_093004713.1 or WP_093006020.1 or WP_093008495.1

51. Phenylacetate-CoA ligase, EC 6.2.1.30
   ATP + Coenzyme A + Phenylacetic acid → AMP + Phenylacetyl-CoA + Diphosphate  (cytosol)
   Genes: WP_093005708.1 or WP_093006769.1

52. Ring 1,2-phenylacetyl-CoA epoxidase (NADPH)
   H+ + Nicotinamide adenine dinucleotide phosphate - reduced + O2 + Phenylacetyl-CoA → H2O + Nicotinamide adenine dinucleotide phosphate + Ring 1,2-epoxyphenylacetyl-CoA  (cytosol)

53. Ring 1,2-epoxyphenylacetyl-CoA isomerase (oxepin-CoA forming)
   Ring 1,2-epoxyphenylacetyl-CoA ⇌ 2-oxepin-2(3H)-ylideneacetyl-CoA  (cytosol)
   Genes: WP_093007067.1

54. Oxepin-CoA hydrolase/ 3-oxo-5,6-dehydrosuberyl-CoA semialdehyde dehydrogenase (NADP+)
   2-oxepin-2(3H)-ylideneacetyl-CoA + 2 H2O + Nicotinamide adenine dinucleotide phosphate → 3-oxo-5,6-dehydrosuberyl-CoA + 2 H+ + Nicotinamide adenine dinucleotide phosphate - reduced  (cytosol)
   Genes: WP_093006831.1

55. 3-oxo-5,6-dehydrosuberyl-CoA thiolase, EC 2.3.1.223
   3-oxo-5,6-dehydrosuberyl-CoA + Coenzyme A → 2,3-dehydroadipyl-CoA + Acetyl-CoA  (cytosol)
   Genes: WP_093006191.1 and WP_093007067.1

56. 2,3-dehydroadipyl-CoA hydratase, EC 4.2.1.17
   2,3-dehydroadipyl-CoA + H2O ⇌ (3S)-3-Hydroxyadipyl-CoA  (cytosol)

57. 3-hydroxyadipyl-CoA dehydrogenase (NAD+), EC 1.1.1.35
   (3S)-3-Hydroxyadipyl-CoA + Nicotinamide adenine dinucleotide ⇌ H+ + Nicotinamide adenine dinucleotide - reduced + 3-Oxoadipyl-CoA  (cytosol)

58. Phosphofructokinase, EC 2.7.1.56
   ATP + D-Tagatose 6-phosphate → ADP + H+ + D-Tagatose 1,6-biphosphate  (cytosol)
   Genes: WP_093007866.1

59. Phosphoglycolate phosphatase, EC 3.1.3.18
   2-Phosphoglycolate + H2O → Glycolate + Phosphate  (cytosol)
   Genes: WP_093004755.1 or WP_093005136.1 or WP_093006642.1 or WP_093008201.1

60. Glycolate oxidase
   Glycolate + Ubiquinone-8 → Glyoxylate + Ubiquinol-8  (cytosol)
   Genes: (WP_093006861.1 and WP_093006863.1) or (WP_093006859.1 and WP_093006863.1 and WP_093007860.1)

61. Glycolate oxidase
   Glycolate + Menaquinone 8 → Glyoxylate + Menaquinol 8  (cytosol)
   Genes: (WP_093006861.1 and WP_093006863.1) or (WP_093006859.1 and WP_093006863.1 and WP_093007860.1)

62. Glycolate oxidase
   2-Demethylmenaquinone 8 + Glycolate → 2-Demethylmenaquinol 8 + Glyoxylate  (cytosol)
   Genes: (WP_093006861.1 and WP_093006863.1) or (WP_093006859.1 and WP_093006863.1 and WP_093007860.1)

63. Phosphomannomutase, EC 5.4.2.8
   D-Mannose 1-phosphate ⇌ D-Mannose 6-phosphate  (cytosol)
   Genes: WP_093006892.1

64. Mannose-6-phosphate isomerase, EC 5.3.1.8
   D-Mannose 6-phosphate ⇌ D-Fructose 6-phosphate  (cytosol)
   Genes: WP_093008267.1

65. Propanal:ferredoxin oxidoreductase
   H2O + Propanal + Ferredoxin (oxidized form 4:2) → 3 H+ + Propionate (n-C3:0) + Ferredoxin (reduced form 4:2)  (cytosol)
   Genes: WP_093006181.1

66. Phosphopentomutase, EC 5.4.2, 5.4.2.2, 5.4.2.7
   Alpha-D-Ribose 1-phosphate ⇌ Alpha-D-Ribose 5-phosphate  (cytosol)
   Genes: WP_093005217.1 or WP_093006892.1

67. Ribokinase, EC 2.7.1.15
   ATP + D-Ribose → ADP + H+ + Alpha-D-Ribose 5-phosphate  (cytosol)
   Genes: WP_093005706.1

68. Sucrose hydrolyzing enzyme, EC 3.2.1.48
   H2O + Sucrose → D-Fructose + D-Glucose  (cytosol)
   Genes: WP_093006020.1

69. Hexokinase (D-fructose:ATP), EC 2.7.1.4
   ATP + D-Fructose → ADP + D-Fructose 6-phosphate + H+  (cytosol)
   Genes: WP_093005110.1